Alpha-ribazole biosynthesis in Anaerovirgula multivorans

Class: Nucleoside biosynthesis. Proteins placed by automatic annotation (unreviewed entries).

Sub-pathway: alpha-ribazole from 5,6-dimethylbenzimidazole
Step 1 of 2: nicotinate-nucleotide--dimethylbenzimidazole phosphoribosyltransferase (EC 2.4.2.21). Genes: cobT (SAMN05446037_1001163, A0A238ZVR8), cobT (SAMN05446037_1003132, A0A239BAJ1)
  5,6-dimethylbenzimidazole + nicotinate beta-D-ribonucleotide = alpha-ribazole 5'-phosphate + nicotinate + H(+) [RHEA:11196]
